Organism: Solanum lycopersicum
Source: MapMan bin assignment (PLAZA 5.0)

Genes assigned to this bin (1):
- Solyc01g086930.4

MapMan bin: Cell cycle organisation > mitosis and meiosis > meiotic recombination > meiotic double strand break processing > ssDNA endonuclease (COM1/SAE2)
Identifier: 13.3.5.3.3
Parent bin: Cell cycle organisation > mitosis and meiosis > meiotic recombination > meiotic double strand break processing
